N-acetylmuramate degradation in Pontibacter diazotrophicus

Class: Amino-sugar metabolism. Proteins placed by automatic annotation (unreviewed entries).

Member: N-acetylmuramic acid 6-phosphate etherase (EC 4.2.1.126). Genes: murQ (DXT99_20405, A0A3D8L7D5), murQ (DXT99_16150, A0A3D8L9P8)
  N-acetyl-D-muramate 6-phosphate + H2O = N-acetyl-D-glucosamine 6-phosphate + (R)-lactate [RHEA:26410]
